# Amino sugar and nucleotide sugar metabolism - Photorhabdus thracensis
KEGG pathway ptt00520
Organism: Photorhabdus thracensis (Prokaryotes > Bacteria > Enterobacteria > Photorhabdus)
Projected from a reference pathway through KEGG orthologs, so not all of it need apply to this organism.
Class: Metabolism > Glycan biosynthesis and metabolism

[UDP-MurNAc biosynthesis, Fru-6P => UDP-MurNAc (module M00995, complete in this genome)]
Step 1: D-Fructose 6-phosphate => D-Glucosamine 6-phosphate. L-Glutamine + D-Fructose 6-phosphate <=> L-Glutamate + D-Glucosamine 6-phosphate (R00768, EC 2.6.1.16). Catalysed by glutamine---fructose-6-phosphate transaminase (isomerizing): VY86_08070.
Step 2: D-Glucosamine 6-phosphate <=> alpha-D-Glucosamine 1-phosphate. alpha-D-Glucosamine 1-phosphate <=> D-Glucosamine 6-phosphate (R02060, EC 5.4.2.10). Catalysed by phosphoglucosamine mutase: glmM (VY86_10325).
Step 3: alpha-D-Glucosamine 1-phosphate => N-Acetyl-alpha-D-glucosamine 1-phosphate. Acetyl-CoA + alpha-D-Glucosamine 1-phosphate <=> CoA + N-Acetyl-alpha-D-glucosamine 1-phosphate (R05332, EC 2.3.1.157). Catalysed by bifunctional UDP-N-acetylglucosamine pyrophosphorylase / glucosamine-1-phosphate N-acetyltransferase: glmU (VY86_08075).
Step 4: N-Acetyl-alpha-D-glucosamine 1-phosphate => UDP-N-acetyl-alpha-D-glucosamine. UTP + N-Acetyl-alpha-D-glucosamine 1-phosphate <=> Diphosphate + UDP-N-acetyl-alpha-D-glucosamine (R00416, EC 2.7.7.23). Catalysed by bifunctional UDP-N-acetylglucosamine pyrophosphorylase / glucosamine-1-phosphate N-acetyltransferase: glmU.
Step 5: UDP-N-acetyl-alpha-D-glucosamine => UDP-N-acetyl-3-(1-carboxyvinyl)-D-glucosamine. Phosphoenolpyruvate + UDP-N-acetyl-alpha-D-glucosamine <=> UDP-N-acetyl-3-(1-carboxyvinyl)-D-glucosamine + Orthophosphate (R00660, EC 2.5.1.7). Catalysed by UDP-N-acetylglucosamine 1-carboxyvinyltransferase: VY86_13305.
Step 6: UDP-N-acetyl-3-(1-carboxyvinyl)-D-glucosamine => UDP-N-acetylmuramate. UDP-N-acetylmuramate + NAD+ <=> UDP-N-acetyl-3-(1-carboxyvinyl)-D-glucosamine + NADH + H+ (R03191, EC 1.3.1.98). Catalysed by UDP-N-acetylmuramate dehydrogenase: murB (VY86_07000). Alternatively: UDP-N-acetylmuramate + NADP+ <=> UDP-N-acetyl-3-(1-carboxyvinyl)-D-glucosamine + NADPH + H+ (R03192, EC 1.3.1.98). Catalysed by UDP-N-acetylmuramate dehydrogenase: murB.

[UDP-Glc biosynthesis, Glc => UDP-Glc (module M00549, complete in this genome)]
Step 1: alpha-D-Glucose => alpha-D-Glucose 6-phosphate. ATP + alpha-D-Glucose <=> ADP + alpha-D-Glucose 6-phosphate (R01786, EC 2.7.1.2). Catalysed by glucokinase: glk (VY86_00570).
Step 2: alpha-D-Glucose 6-phosphate <=> D-Glucose 1-phosphate. D-Glucose 1-phosphate <=> alpha-D-Glucose 6-phosphate (R00959, EC 5.4.2.2). Catalysed by phosphoglucomutase: VY86_11415.
Step 3: D-Glucose 1-phosphate <=> UDP-glucose. UTP + D-Glucose 1-phosphate <=> Diphosphate + UDP-glucose (R00289, EC 2.7.7.9). Catalysed by UTP--glucose-1-phosphate uridylyltransferase: VY86_18930.

[UDP-Gal biosynthesis, Gal => UDP-Gal (module M00554, complete in this genome)]
Step 1: alpha-D-Galactose => alpha-D-Galactose 1-phosphate. ATP + alpha-D-Galactose <=> ADP + alpha-D-Galactose 1-phosphate (R01092, EC 2.7.1.6). Catalysed by galactokinase: VY86_05005.
Step 2: alpha-D-Galactose 1-phosphate <=> UDP-alpha-D-galactose. UDP-glucose + alpha-D-Galactose 1-phosphate <=> D-Glucose 1-phosphate + UDP-alpha-D-galactose (R00955, EC 2.7.7.12). Catalysed by UDPglucose--hexose-1-phosphate uridylyltransferase: VY86_05010.

[UDP-GlcA/GalA biosynthesis, UDP-Glc => UDP-GlcA => UDP-GalA (module M00999, complete in this genome)]
Step 1: UDP-glucose => UDP-glucuronate. UDP-glucose + H2O + 2 NAD+ <=> UDP-glucuronate + 2 NADH + 2 H+ (R00286, EC 1.1.1.22). Catalysed by UDPglucose 6-dehydrogenase: VY86_18935.
Step 2: UDP-glucuronate <=> UDP-D-galacturonate (R01385, EC 5.1.3.6). Catalysed by UDP-glucuronate 4-epimerase: VY86_18940.

[Further reactions]
1,6-Anhydro-N-acetyl-beta-muramate => N-Acetylmuramic acid 6-phosphate. ATP + 1,6-Anhydro-N-acetyl-beta-muramate + H2O <=> ADP + N-Acetylmuramic acid 6-phosphate (R12755, EC 2.7.1.170). Catalysed by anhydro-N-acetylmuramic acid kinase: anmK (VY86_18560).
D-Fructose 6-phosphate <=> D-Mannose 6-phosphate. D-Mannose 6-phosphate <=> D-Fructose 6-phosphate (R00772, EC 5.3.1.8). Catalysed by mannose-6-phosphate isomerase: VY86_19440.
UDP-glucose <=> UDP-alpha-D-galactose (R00291, EC 5.1.3.2). Catalysed by UDP-glucose 4-epimerase: VY86_07690.
D-Glucosamine 6-phosphate => D-Fructose 6-phosphate. D-Glucosamine 6-phosphate + H2O <=> D-Fructose 6-phosphate + Ammonia (R00765, EC 3.5.99.6). Catalysed by glucosamine-6-phosphate deaminase: nagB (VY86_01185).
UDP-N-acetyl-alpha-D-glucosamine <=> UDP-N-acetyl-D-mannosamine (R00420, EC 5.1.3.14). Catalysed by UDP-N-acetylglucosamine 2-epimerase (non-hydrolysing): VY86_06590.
N-Acetyl-D-glucosamine 6-phosphate => D-Glucosamine 6-phosphate. N-Acetyl-D-glucosamine 6-phosphate + H2O <=> D-Glucosamine 6-phosphate + Acetate (R02059, EC 3.5.1.25). Catalysed by N-acetylglucosamine-6-phosphate deacetylase: nagA (VY86_01190).
N-Acetyl-D-glucosamine => N-Acetyl-D-glucosamine 6-phosphate. Protein N(pi)-phospho-L-histidine + N-Acetyl-D-glucosamine <=> Protein histidine + N-Acetyl-D-glucosamine 6-phosphate (R05199, EC 2.7.1.193). Catalysed by sugar PTS system EIIA component: VY86_00660; N-acetylglucosamine PTS system EIICBA or EIICB component: VY86_01180.
Chitobiose => N-Acetyl-D-glucosamine. Chitobiose + H2O <=> 2 N-Acetyl-D-glucosamine (R00022, EC 3.2.1.52). Catalysed by beta-N-acetylhexosaminidase: VY86_17200; hexosaminidase: VY86_01140.
N-Acetylmuramic acid 6-phosphate <=> N-Acetyl-D-glucosamine 6-phosphate. (R)-Lactate + N-Acetyl-D-glucosamine 6-phosphate <=> N-Acetylmuramic acid 6-phosphate + H2O (R08555, EC 4.2.1.126). Catalysed by N-acetylmuramic acid 6-phosphate etherase: murQ (VY86_06085).
N-Acetylmuramate => N-Acetylmuramic acid 6-phosphate. N-Acetylmuramate + Protein N(pi)-phospho-L-histidine <=> N-Acetylmuramic acid 6-phosphate + Protein histidine (R08559, EC 2.7.1.192). Catalysed by sugar PTS system EIIA component: VY86_00660; N-acetylmuramic acid PTS system EIICB component: murP (VY86_06090).
alpha-D-Glucose 6-phosphate <=> beta-D-Fructose 6-phosphate (R02740, EC 5.3.1.9). Catalysed by glucose-6-phosphate isomerase: pgi (VY86_05565).
alpha-D-Glucose 6-phosphate <=> D-Fructose 6-phosphate (R13199, EC 5.3.1.9). Catalysed by glucose-6-phosphate isomerase: pgi.
D-Glucose 1-phosphate => dTDP-glucose. dTTP + D-Glucose 1-phosphate <=> Diphosphate + dTDP-glucose (R02328, EC 2.7.7.24). Catalysed by glucose-1-phosphate thymidylyltransferase: VY86_06575.
1,4-beta-D-Xylan => D-Xylose. D-Xylose + 1,4-beta-D-Xylan <=> 1,4-beta-D-Xylan + H2O (R01433, EC 3.2.1.37). Catalysed by xylan 1,4-beta-xylosidase: VY86_13775, VY86_18420.
D-Mannose => D-Mannose 6-phosphate. Protein N(pi)-phospho-L-histidine + D-Mannose <=> Protein histidine + D-Mannose 6-phosphate (R02630, EC 2.7.1.191). Catalysed by mannose PTS system EIIAB component: VY86_18020; mannose PTS system EIIC component: VY86_18015; mannose PTS system EIID component: VY86_18010.
D-Glucose => alpha-D-Glucose 6-phosphate. Protein N(pi)-phospho-L-histidine + D-Glucose <=> Protein histidine + alpha-D-Glucose 6-phosphate (R02738, EC 2.7.1.199). Catalysed by sugar PTS system EIIA component: VY86_00660.
N-Acetyl-D-galactosamine => N-Acetyl-D-galactosamine 6-phosphate. N-Acetyl-D-galactosamine + Protein N(pi)-phospho-L-histidine <=> N-Acetyl-D-galactosamine 6-phosphate + Protein histidine (R08366, EC 2.7.1.-). Catalysed by N-acetylgalactosamine PTS system EIIA component: VY86_03630; N-acetylgalactosamine PTS system EIIB component: VY86_03615; N-acetylgalactosamine PTS system EIIC component: VY86_03620; N-acetylgalactosamine PTS system EIID component: VY86_03625.
D-Galactosamine => D-Galactosamine 6-phosphate. D-Galactosamine + Protein N(pi)-phospho-L-histidine <=> D-Galactosamine 6-phosphate + Protein histidine (R08367, EC 2.7.1.-). Catalysed by N-acetylgalactosamine PTS system EIIA component: VY86_03630.

[Modules complete in this genome]
UDP-Glc biosynthesis, Glc => UDP-Glc (M00549)
UDP-Gal biosynthesis, Gal => UDP-Gal (M00554)
UDP-GlcNAc biosynthesis, prokaryotes, Fru-6P => UDP-GlcNAc (M00909)
UDP-MurNAc biosynthesis, Fru-6P => UDP-MurNAc (M00995)
UDP-GlcA/GalA biosynthesis, UDP-Glc => UDP-GlcA => UDP-GalA (M00999)
